Organism: Roseibium marinum. Proteins placed by automatic annotation (unreviewed entries).

Other members. Genes: acpP (CLV41_11150, A0A2S3UMK0)

Pathway: KDO(2)-lipid A biosynthesis (glycolipid biosynthesis) in Roseibium marinum.
